Organism: Physcomitrium patens
Source: MapMan bin assignment (MapMan store resource 542)

Genes assigned to this bin (1):
- pp3c8_2900v3.1

MapMan bin: Protein homeostasis > proteolysis > cysteine-type peptidase activities > C50-class protease separase (AESP)
Identifier: 19.4.1.6
Parent bin: Protein homeostasis > proteolysis > cysteine-type peptidase activities
